Pathway: Xylene degradation - Metapseudomonas lalkuanensis
KEGG pathway plal00622
Organism: Metapseudomonas lalkuanensis (Prokaryotes > Bacteria > other Gammaproteobacteria > Metapseudomonas)
The steps and any description are KEGG's general ones. This genome's genes are matched to them by orthology.
Class: Metabolism > Xenobiotics biodegradation and metabolism

## Benzoate degradation, benzoate => catechol / methylbenzoate => methylcatechol (module M00551, complete in this genome)
1) Benzoate => (1R,6S)-1,6-Dihydroxycyclohexa-2,4-diene-1-carboxylate. Benzoate + NADH + H+ + Oxygen <=> (1R,6S)-1,6-Dihydroxycyclohexa-2,4-diene-1-carboxylate + NAD+ (R05621, EC 1.14.12.10). Catalysed by benzoate/toluate 1,2-dioxygenase subunit alpha: benA (FXN65_12605); benzoate/toluate 1,2-dioxygenase subunit beta: benB (FXN65_12610); benzoate/toluate 1,2-dioxygenase reductase component: FXN65_12615.
2) (1R,6S)-1,6-Dihydroxycyclohexa-2,4-diene-1-carboxylate => Catechol. (1R,6S)-1,6-Dihydroxycyclohexa-2,4-diene-1-carboxylate + NAD+ <=> Catechol + NADH + CO2 + H+ (R00813, EC 1.3.1.25). Catalysed by dihydroxycyclohexadiene carboxylate dehydrogenase: FXN65_12620.
3) New starting compound: Toluate => cis-1,2-Dihydroxy-4-methylcyclohexa-3,5-diene-1-carboxylate. Toluate + Oxygen + NADH + H+ <=> cis-1,2-Dihydroxy-4-methylcyclohexa-3,5-diene-1-carboxylate + NAD+ (R05290, EC 1.14.12.-). Catalysed by benzoate/toluate 1,2-dioxygenase subunit alpha: benA; benzoate/toluate 1,2-dioxygenase subunit beta: benB; benzoate/toluate 1,2-dioxygenase reductase component: FXN65_12615.
4) cis-1,2-Dihydroxy-4-methylcyclohexa-3,5-diene-1-carboxylate => 4-Methylcatechol. cis-1,2-Dihydroxy-4-methylcyclohexa-3,5-diene-1-carboxylate + NAD+ <=> 4-Methylcatechol + CO2 + NADH + H+ (R05292, EC 1.3.1.67). Catalysed by dihydroxycyclohexadiene carboxylate dehydrogenase: FXN65_12620.
5) New starting compound: o-Toluate => 1,2-Dihydroxy-6-methylcyclohexa-3,5-dienecarboxylate. o-Toluate + Oxygen + NADH + H+ <=> 1,2-Dihydroxy-6-methylcyclohexa-3,5-dienecarboxylate + NAD+ (R05428, EC 1.14.12.-). Catalysed by benzoate/toluate 1,2-dioxygenase subunit alpha: benA; benzoate/toluate 1,2-dioxygenase subunit beta: benB; benzoate/toluate 1,2-dioxygenase reductase component: FXN65_12615.
6) 1,2-Dihydroxy-6-methylcyclohexa-3,5-dienecarboxylate => 2,3-Dihydroxytoluene. 1,2-Dihydroxy-6-methylcyclohexa-3,5-dienecarboxylate + NAD+ <=> 2,3-Dihydroxytoluene + NADH + CO2 + H+ (R05314, EC 1.3.1.68). Catalysed by dihydroxycyclohexadiene carboxylate dehydrogenase: FXN65_12620.
7) New starting compound: m-Methylbenzoate => 1,6-Dihydroxy-5-methylcyclohexa-2,4-dienecarboxylate. m-Methylbenzoate + NADH + Oxygen + H+ <=> 1,6-Dihydroxy-5-methylcyclohexa-2,4-dienecarboxylate + NAD+ (R05665, EC 1.14.12.-). Catalysed by benzoate/toluate 1,2-dioxygenase subunit alpha: benA; benzoate/toluate 1,2-dioxygenase subunit beta: benB; benzoate/toluate 1,2-dioxygenase reductase component: FXN65_12615.
8) 1,6-Dihydroxy-5-methylcyclohexa-2,4-dienecarboxylate => 2,3-Dihydroxytoluene. 1,6-Dihydroxy-5-methylcyclohexa-2,4-dienecarboxylate + NAD+ <=> 2,3-Dihydroxytoluene + CO2 + NADH + H+ (R05309, EC 1.3.1.-). Catalysed by dihydroxycyclohexadiene carboxylate dehydrogenase: FXN65_12620.

## Further reactions
- 4-Methylbenzyl alcohol => p-Tolualdehyde. 4-Methylbenzyl alcohol + NAD+ <=> p-Tolualdehyde + NADH + H+ (R05282, EC 1.1.1.90). Catalysed by aryl-alcohol dehydrogenase: FXN65_13575.
- 2-Methylbenzyl alcohol => 2-Methylbenzaldehyde. 2-Methylbenzyl alcohol + NAD+ <=> 2-Methylbenzaldehyde + NADH + H+ (R05348, EC 1.1.1.90). Catalysed by aryl-alcohol dehydrogenase: FXN65_13575.
- 3-Methylbenzyl alcohol => 3-Methylbenzaldehyde. 3-Methylbenzyl alcohol + NAD+ <=> 3-Methylbenzaldehyde + NADH + H+ (R05347, EC 1.1.1.90). Catalysed by aryl-alcohol dehydrogenase: FXN65_13575.
- 2-Hydroxy-2,4-pentadienoate => 4-Hydroxy-2-oxopentanoate. 2-Hydroxy-2,4-pentadienoate + H2O <=> 4-Hydroxy-2-oxopentanoate (R02601, EC 4.2.1.80). Catalysed by 2-oxopent-4-enoate/cis-2-oxohex-4-enoate hydratase: FXN65_06420.
- 4-Hydroxy-2-oxopentanoate => Pyruvate + Acetaldehyde. Acetaldehyde + Pyruvate <=> 4-Hydroxy-2-oxopentanoate (R00750, EC 4.1.3.39). Catalysed by 4-hydroxy 2-oxovalerate aldolase: FXN65_26400; 4-hydroxy-2-oxovalerate/4-hydroxy-2-oxohexanoate aldolase: dmpG (FXN65_06430).
- Acetaldehyde <=> Acetyl-CoA. Acetaldehyde + CoA + NAD+ <=> Acetyl-CoA + NADH + H+ (R00228, EC 1.2.1.10). Catalysed by acetaldehyde/propanal dehydrogenase: FXN65_06425.
- 2-Hydroxy-5-methyl-cis,cis-muconate <=> 2-Oxo-5-methyl-cis-muconate (R05389, EC 5.3.2.6). Catalysed by 4-oxalocrotonate tautomerase: FXN65_13360, FXN65_14440.
- 2-Hydroxy-cis-hex-2,4-dienoate => 4-Hydroxy-2-oxohexanoic acid. 2-Hydroxy-cis-hex-2,4-dienoate + H2O <=> 4-Hydroxy-2-oxohexanoic acid (R05864, EC 4.2.1.132). Catalysed by 2-oxopent-4-enoate/cis-2-oxohex-4-enoate hydratase: FXN65_06420.
- 4-Hydroxy-2-oxohexanoic acid => Pyruvate + Propanal. Propanal + Pyruvate <=> 4-Hydroxy-2-oxohexanoic acid (R05298, EC 4.1.3.43). Catalysed by 4-hydroxy-2-oxovalerate/4-hydroxy-2-oxohexanoate aldolase: dmpG.
- Propanal <=> Propanoyl-CoA. Propanal + NAD+ + CoA <=> Propanoyl-CoA + NADH + H+ (R09097, EC 1.2.1.87). Catalysed by acetaldehyde/propanal dehydrogenase: FXN65_06425.
- Toluate => cis-1,2-Dihydroxy-4-methylcyclohexa-3,5-diene-1-carboxylate. Toluate + Oxygen + NADPH + H+ <=> cis-1,2-Dihydroxy-4-methylcyclohexa-3,5-diene-1-carboxylate + NADP+ (R05291, EC 1.14.12.-). Catalysed by benzoate/toluate 1,2-dioxygenase subunit alpha: benA; benzoate/toluate 1,2-dioxygenase subunit beta: benB; benzoate/toluate 1,2-dioxygenase reductase component: FXN65_12615.
- cis-1,2-Dihydroxy-4-methylcyclohexa-3,5-diene-1-carboxylate => 4-Methylcatechol. cis-1,2-Dihydroxy-4-methylcyclohexa-3,5-diene-1-carboxylate + NADP+ <=> 4-Methylcatechol + CO2 + NADPH + H+ (R05293, EC 1.3.1.67). Catalysed by dihydroxycyclohexadiene carboxylate dehydrogenase: FXN65_12620.

## Modules complete in this genome
- Benzoate degradation, benzoate => catechol / methylbenzoate => methylcatechol (M00551)
